Organism: Cycloclasticus zancles 78-ME. Proteins placed by automatic annotation (unreviewed entries).

Sub-pathway: isopentenyl diphosphate from 1-deoxy-D-xylulose 5-phosphate
Step 1 of 6: 1-deoxy-D-xylulose-5-phosphate reductoisomerase (EC 1.1.1.267). Genes: dxr (CYCME_1582, S5TGC5)
  2-C-methyl-D-erythritol 4-phosphate + NADP(+) = 1-deoxy-D-xylulose 5-phosphate + NADPH + H(+) [RHEA:13717]
Step 2 of 6: 2-C-methyl-D-erythritol 4-phosphate cytidylyltransferase (EC 2.7.7.60). Genes: ispD (CYCME_1566, S5T7Y0)
  2-C-methyl-D-erythritol 4-phosphate + CTP + H(+) = 4-CDP-2-C-methyl-D-erythritol + diphosphate [RHEA:13429]
Step 3 of 6: 4-(cytidine 5'-diphospho)-2-C-methyl-D-erythritol kinase (EC 2.7.1.148). Genes: ispE (CYCME_0722, S5TVM3)
  4-CDP-2-C-methyl-D-erythritol + ATP = 4-CDP-2-C-methyl-D-erythritol 2-phosphate + ADP + H(+) [RHEA:18437]
Step 4 of 6: 2-C-methyl-D-erythritol 2,4-cyclodiphosphate synthase (EC 4.6.1.12). Genes: ispF (CYCME_1565, S5TXK6)
  4-CDP-2-C-methyl-D-erythritol 2-phosphate = 2-C-methyl-D-erythritol 2,4-cyclic diphosphate + CMP [RHEA:23864]
Step 5 of 6: (E)-4-hydroxy-3-methylbut-2-enyl-diphosphate synthase (flavodoxin) (EC 1.17.7.3). Genes: ispG (CYCME_1118, S5T7B0)
  (2E)-4-hydroxy-3-methylbut-2-enyl diphosphate + oxidized [flavodoxin] + H2O + 2 H(+) = 2-C-methyl-D-erythritol 2,4-cyclic diphosphate + reduced [flavodoxin] [RHEA:43604]
Step 6 of 6: 4-hydroxy-3-methylbut-2-enyl diphosphate reductase (EC 1.17.7.4). Genes: ispH (CYCME_2227, S5TAB3)
  isopentenyl diphosphate + 2 oxidized [2Fe-2S]-[ferredoxin] + H2O = (2E)-4-hydroxy-3-methylbut-2-enyl diphosphate + 2 reduced [2Fe-2S]-[ferredoxin] + 2 H(+) [RHEA:24488]
  dimethylallyl diphosphate + 2 oxidized [2Fe-2S]-[ferredoxin] + H2O = (2E)-4-hydroxy-3-methylbut-2-enyl diphosphate + 2 reduced [2Fe-2S]-[ferredoxin] + 2 H(+) [RHEA:24825]

Pathway: isopentenyl diphosphate biosynthesis via DXP pathway (isoprenoid biosynthesis) in Cycloclasticus zancles 78-ME.
